A KEGG organism pathway
Organism: Erwinia tracheiphila (Prokaryotes > Bacteria > Enterobacteria > Erwinia)
Genes are placed on KEGG's reference pathway by orthology. The organism may not use every step.
Only part of this genome's gene assignments is listed here.

## Reaction sequence 1
Step 1: 5-Phospho-alpha-D-ribose 1-diphosphate + L-Glutamine => 5-Phosphoribosylamine. 5-Phosphoribosylamine + Diphosphate + L-Glutamate <=> L-Glutamine + 5-Phospho-alpha-D-ribose 1-diphosphate + H2O (R01072, EC 2.4.2.14). Catalysed by amidophosphoribosyltransferase: purF (LU633_17510).
Step 2: 5-Phosphoribosylamine => 5'-Phosphoribosylglycinamide. ATP + 5-Phosphoribosylamine + Glycine <=> ADP + Orthophosphate + 5'-Phosphoribosylglycinamide (R04144, EC 6.3.4.13). Catalysed by phosphoribosylamine---glycine ligase: purD (LU633_01495).
Step 3: 5'-Phosphoribosylglycinamide => 5'-Phosphoribosyl-N-formylglycinamide. 10-Formyltetrahydrofolate + 5'-Phosphoribosylglycinamide <=> Tetrahydrofolate + 5'-Phosphoribosyl-N-formylglycinamide (R04325, EC 2.1.2.2). Catalysed by phosphoribosylglycinamide formyltransferase 1: purN (LU633_17085). Alternatively: Formate + ATP + 5'-Phosphoribosylglycinamide <=> ADP + Orthophosphate + 5'-Phosphoribosyl-N-formylglycinamide (R06974, EC 6.3.1.21). Catalysed by phosphoribosylglycinamide formyltransferase 2: purT (LU633_11475).
Step 4: 5'-Phosphoribosyl-N-formylglycinamide => 2-(Formamido)-N1-(5'-phosphoribosyl)acetamidine. ATP + 5'-Phosphoribosyl-N-formylglycinamide + L-Glutamine + H2O <=> ADP + Orthophosphate + 2-(Formamido)-N1-(5'-phosphoribosyl)acetamidine + L-Glutamate (R04463, EC 6.3.5.3). Catalysed by phosphoribosylformylglycinamidine synthase: purL (LU633_07175).
Step 5: 2-(Formamido)-N1-(5'-phosphoribosyl)acetamidine => Aminoimidazole ribotide. ATP + 2-(Formamido)-N1-(5'-phosphoribosyl)acetamidine <=> ADP + Orthophosphate + Aminoimidazole ribotide (R04208, EC 6.3.3.1). Catalysed by phosphoribosylformylglycinamidine cyclo-ligase: purM (LU633_17080).
Step 6: Aminoimidazole ribotide => 5-Carboxyamino-1-(5-phospho-D-ribosyl)imidazole. ATP + Aminoimidazole ribotide + HCO3- <=> ADP + Orthophosphate + 5-Carboxyamino-1-(5-phospho-D-ribosyl)imidazole (R07404, EC 6.3.4.18). Catalysed by 5-(carboxyamino)imidazole ribonucleotide synthase: purK (LU633_09595).
Step 7: 5-Carboxyamino-1-(5-phospho-D-ribosyl)imidazole <=> 1-(5-Phospho-D-ribosyl)-5-amino-4-imidazolecarboxylate (R07405, EC 5.4.99.18). Catalysed by 5-(carboxyamino)imidazole ribonucleotide mutase: purE (LU633_09600).
Step 8: 1-(5-Phospho-D-ribosyl)-5-amino-4-imidazolecarboxylate <=> 1-(5'-Phosphoribosyl)-5-amino-4-(N-succinocarboxamide)-imidazole. ATP + 1-(5-Phospho-D-ribosyl)-5-amino-4-imidazolecarboxylate + L-Aspartate <=> ADP + Orthophosphate + 1-(5'-Phosphoribosyl)-5-amino-4-(N-succinocarboxamide)-imidazole (R04591, EC 6.3.2.6). Catalysed by phosphoribosylaminoimidazole-succinocarboxamide synthase: LU633_17025.
Step 9: 1-(5'-Phosphoribosyl)-5-amino-4-(N-succinocarboxamide)-imidazole <=> 1-(5'-Phosphoribosyl)-5-amino-4-imidazolecarboxamide. 1-(5'-Phosphoribosyl)-5-amino-4-(N-succinocarboxamide)-imidazole <=> Fumarate + 1-(5'-Phosphoribosyl)-5-amino-4-imidazolecarboxamide (R04559, EC 4.3.2.2). Catalysed by adenylosuccinate lyase: purB (LU633_10245).
Step 10: 1-(5'-Phosphoribosyl)-5-amino-4-imidazolecarboxamide => 1-(5'-Phosphoribosyl)-5-formamido-4-imidazolecarboxamide. 10-Formyltetrahydrofolate + 1-(5'-Phosphoribosyl)-5-amino-4-imidazolecarboxamide <=> Tetrahydrofolate + 1-(5'-Phosphoribosyl)-5-formamido-4-imidazolecarboxamide (R04560, EC 2.1.2.3). Catalysed by phosphoribosylaminoimidazolecarboxamide formyltransferase / IMP cyclohydrolase: purH (LU633_01500).
Step 11: 1-(5'-Phosphoribosyl)-5-formamido-4-imidazolecarboxamide <=> IMP. IMP + H2O <=> 1-(5'-Phosphoribosyl)-5-formamido-4-imidazolecarboxamide (R01127, EC 3.5.4.10). Catalysed by phosphoribosylaminoimidazolecarboxamide formyltransferase / IMP cyclohydrolase: purH.

## Reaction sequence 2
Step 1: IMP => Xanthosine 5'-phosphate. IMP + NAD+ + H2O <=> Xanthosine 5'-phosphate + NADH + H+ (R01130, EC 1.1.1.205). Catalysed by IMP dehydrogenase: guaB (LU633_07380).
Step 2: Xanthosine 5'-phosphate => GMP. ATP + Xanthosine 5'-phosphate + Ammonia <=> AMP + Diphosphate + GMP (R01230, EC 6.3.5.2). Catalysed by GMP synthase (glutamine-hydrolysing): guaA (LU633_07385), LU633_11230. Alternatively: ATP + Xanthosine 5'-phosphate + L-Glutamine + H2O <=> AMP + Diphosphate + GMP + L-Glutamate (R01231, EC 6.3.5.2). Catalysed by GMP synthase (glutamine-hydrolysing): guaA, LU633_11230.
Step 3: GMP <=> GDP. ATP + GMP <=> ADP + GDP (R00332, EC 2.7.4.8). Catalysed by guanylate kinase: gmk (LU633_24435).
Step 4: GDP <=> GTP. ATP + GDP <=> ADP + GTP (R00330, EC 2.7.4.6). Catalysed by nucleoside-diphosphate kinase: ndk (LU633_07315).

## Reaction sequence 3
Step 1: IMP => N6-(1,2-Dicarboxyethyl)-AMP. GTP + IMP + L-Aspartate <=> GDP + Orthophosphate + N6-(1,2-Dicarboxyethyl)-AMP (R01135, EC 6.3.4.4). Catalysed by adenylosuccinate synthase: LU633_03265.
Step 2: N6-(1,2-Dicarboxyethyl)-AMP => AMP. N6-(1,2-Dicarboxyethyl)-AMP <=> Fumarate + AMP (R01083, EC 4.3.2.2). Catalysed by adenylosuccinate lyase: purB.
Step 3: AMP <=> ADP. ATP + AMP <=> 2 ADP (R00127, EC 2.7.4.3). Catalysed by adenylate kinase: adk (LU633_07055).
Step 4: ADP <=> ATP. ATP + NDP <=> ADP + Nucleoside triphosphate (R00331, EC 2.7.4.6). Catalysed by nucleoside-diphosphate kinase: ndk.

## Reaction sequence 4
Step 1: ADP => dADP. dADP + Thioredoxin disulfide + H2O <=> Thioredoxin + ADP (R02017, EC 1.17.4.1). Catalysed by ribonucleoside-diphosphate reductase alpha chain: nrdE (LU633_08265), nrdA (LU633_17190); ribonucleoside-diphosphate reductase beta chain: nrdF (LU633_08260), nrdB (LU633_17195).
Step 2: dADP <=> dATP. ATP + dADP <=> ADP + dATP (R01137, EC 2.7.4.6). Catalysed by nucleoside-diphosphate kinase: ndk.
Step 3: New starting compound: GDP => dGDP. dGDP + Thioredoxin disulfide + H2O <=> GDP + Thioredoxin (R02019, EC 1.17.4.1). Catalysed by ribonucleoside-diphosphate reductase alpha chain: nrdE, nrdA; ribonucleoside-diphosphate reductase beta chain: nrdF, nrdB.
Step 4: dGDP <=> dGTP. ATP + dGDP <=> ADP + dGTP (R01857, EC 2.7.4.6). Catalysed by nucleoside-diphosphate kinase: ndk.
Step 5: New starting compound: CDP => dCDP. dCDP + Thioredoxin disulfide + H2O <=> Thioredoxin + CDP (R02024, EC 1.17.4.1). Catalysed by ribonucleoside-diphosphate reductase alpha chain: nrdE, nrdA; ribonucleoside-diphosphate reductase beta chain: nrdF, nrdB.
Step 6: dCDP => dCTP. ATP + dCDP <=> ADP + dCTP (R02326, EC 2.7.4.6). Catalysed by nucleoside-diphosphate kinase: ndk.
Step 7: New starting compound: UDP => dUDP. dUDP + Thioredoxin disulfide + H2O <=> Thioredoxin + UDP (R02018, EC 1.17.4.1). Catalysed by ribonucleoside-diphosphate reductase alpha chain: nrdE, nrdA; ribonucleoside-diphosphate reductase beta chain: nrdF, nrdB.
Step 8: dUDP => dUTP. ATP + dUDP <=> ADP + dUTP (R02331, EC 2.7.4.6). Catalysed by nucleoside-diphosphate kinase: ndk.

## Reaction sequence 5 (genes listed for only part of it)
Step 1: AMP => IMP. Reaction R00181.
Step 2: IMP => Inosine. IMP + H2O <=> Inosine + Orthophosphate (R01126, EC 3.1.3.5). Catalysed by 5'-nucleotidase: LU633_08815; 5'/3'-nucleotidase: surE (LU633_18265); 5'-nucleotidase / UDP-sugar diphosphatase: ushA (LU633_07085).
Step 3: From the substrate of step 1: AMP => Adenosine. AMP + H2O <=> Adenosine + Orthophosphate (R00183, EC 3.1.3.5). Catalysed by 5'-nucleotidase: LU633_08815; 5'/3'-nucleotidase: surE; 5'-nucleotidase / UDP-sugar diphosphatase: ushA.
Step 4: Adenosine => Inosine. Adenosine + H2O <=> Inosine + Ammonia (R01560, EC 3.5.4.4). Catalysed by purine-nucleoside/S-methyl-5'-thioadenosine phosphorylase / adenosine deaminase: pgeF (LU633_08120).
Step 5: Inosine <=> Hypoxanthine. Inosine + Orthophosphate <=> Hypoxanthine + alpha-D-Ribose 1-phosphate (R01863, EC 2.4.2.1). Catalysed by purine-nucleoside phosphorylase: deoD (LU633_21375); purine-nucleoside/S-methyl-5'-thioadenosine phosphorylase / adenosine deaminase: pgeF; purine/pyrimidine-nucleoside phosphorylase: ppnP (LU633_22820).
Step 6: Hypoxanthine => Xanthine. Reaction R01768 or R01769.
Step 7: Xanthine => Urate. Reaction R02103 or R02107.

## Reaction sequence 6 (genes listed for only part of it)
Step 1: GMP => Guanosine. GMP + H2O <=> Guanosine + Orthophosphate (R01227, EC 3.1.3.5). Catalysed by 5'-nucleotidase: LU633_08815; 5'/3'-nucleotidase: surE; 5'-nucleotidase / UDP-sugar diphosphatase: ushA.
Step 2: Guanosine <=> Guanine. Guanosine + Orthophosphate <=> Guanine + alpha-D-Ribose 1-phosphate (R02147, EC 2.4.2.1). Catalysed by purine-nucleoside phosphorylase: deoD; purine-nucleoside/S-methyl-5'-thioadenosine phosphorylase / adenosine deaminase: pgeF; purine/pyrimidine-nucleoside phosphorylase: ppnP.
Step 3: Guanine => Xanthine. Reaction R01676.
Step 4: Xanthine => Urate. Reaction R02103 or R02107.

## Further reactions
- D-Ribose 5-phosphate => 5-Phospho-alpha-D-ribose 1-diphosphate. ATP + D-Ribose 5-phosphate <=> AMP + 5-Phospho-alpha-D-ribose 1-diphosphate (R01049, EC 2.7.6.1). Catalysed by ribose-phosphate pyrophosphokinase: prs (LU633_14550).
- 1-(5'-Phosphoribosyl)-5-amino-4-imidazolecarboxamide <=> 5-Amino-4-imidazolecarboxyamide. 1-(5'-Phosphoribosyl)-5-amino-4-imidazolecarboxamide + Diphosphate <=> 5-Amino-4-imidazolecarboxyamide + 5-Phospho-alpha-D-ribose 1-diphosphate (R04378, EC 2.4.2.7). Catalysed by adenine phosphoribosyltransferase: apt (LU633_07005).
- AMP => Adenine. AMP + H2O <=> Adenine + D-Ribose 5-phosphate (R00182, EC 3.2.2.4). Catalysed by AMP nucleosidase: LU633_09930; pyrimidine/purine-5'-nucleotide nucleosidase: ppnN (LU633_18470).
- Hypoxanthine => IMP. IMP + Diphosphate <=> Hypoxanthine + 5-Phospho-alpha-D-ribose 1-diphosphate (R01132, EC 2.4.2.8). Catalysed by hypoxanthine phosphoribosyltransferase: hpt (LU633_04855).
- Adenine <=> Deoxyadenosine. Deoxyadenosine + Orthophosphate <=> Adenine + 2-Deoxy-D-ribose 1-phosphate (R02557, EC 2.4.2.1). Catalysed by purine-nucleoside phosphorylase: deoD.
- dAMP <=> dADP. ATP + dAMP <=> ADP + dADP (R01547, EC 2.7.4.3). Catalysed by adenylate kinase: adk.
- dAMP <=> Deoxyadenosine. dAMP + H2O <=> Deoxyadenosine + Orthophosphate (R02088, EC 3.1.3.5, 3.1.3.89). Catalysed by 5'-nucleotidase: LU633_08815; 5'/3'-nucleotidase: surE; 5'-deoxynucleotidase: yfbR (LU633_17405); 5'-nucleotidase / UDP-sugar diphosphatase: ushA.
- Deoxyinosine <=> Hypoxanthine. Deoxyinosine + Orthophosphate <=> Hypoxanthine + 2-Deoxy-D-ribose 1-phosphate (R02748, EC 2.4.2.1). Catalysed by purine-nucleoside phosphorylase: deoD.
- AMP <=> Adenine. AMP + Diphosphate <=> Adenine + 5-Phospho-alpha-D-ribose 1-diphosphate (R00190, EC 2.4.2.7). Catalysed by adenine phosphoribosyltransferase: apt.
- Adenosine <=> Adenine. Adenosine + Orthophosphate <=> Adenine + alpha-D-Ribose 1-phosphate (R01561, EC 2.4.2.1). Catalysed by purine-nucleoside phosphorylase: deoD; purine-nucleoside/S-methyl-5'-thioadenosine phosphorylase / adenosine deaminase: pgeF; purine/pyrimidine-nucleoside phosphorylase: ppnP.
- Xanthine => Xanthosine 5'-phosphate. Xanthosine 5'-phosphate + Diphosphate <=> Xanthine + 5-Phospho-alpha-D-ribose 1-diphosphate (R02142, EC 2.4.2.22, 2.4.2.8). Catalysed by hypoxanthine phosphoribosyltransferase: hpt; xanthine phosphoribosyltransferase: gpt (LU633_05320).
- Xanthosine 5'-phosphate => Xanthosine. Xanthosine 5'-phosphate + H2O <=> Xanthosine + Orthophosphate (R02719, EC 3.1.3.5). Catalysed by 5'-nucleotidase: LU633_08815; 5'/3'-nucleotidase: surE; 5'-nucleotidase / UDP-sugar diphosphatase: ushA.
- Xanthosine <=> Xanthine. Xanthosine + Orthophosphate <=> Xanthine + alpha-D-Ribose 1-phosphate (R02297, EC 2.4.2.1). Catalysed by purine-nucleoside phosphorylase: deoD; purine/pyrimidine-nucleoside phosphorylase: ppnP.
- P1,P4-Bis(5'-adenosyl)tetraphosphate => ADP. P1,P4-Bis(5'-adenosyl)tetraphosphate + H2O <=> 2 ADP (R00125, EC 3.6.1.41). Catalysed by bis(5'-nucleosyl)-tetraphosphatase (symmetrical): apaH (LU633_21165).
- ATP => AMP. ATP + H2O <=> AMP + Diphosphate (R00087, EC 3.6.1.9). Catalysed by nucleoside triphosphate diphosphatase: mazG (LU633_18365).
- ATP => 3',5'-Cyclic AMP. ATP <=> 3',5'-Cyclic AMP + Diphosphate (R00089, EC 4.6.1.1). Catalysed by adenylate cyclase, class 1: LU633_24885.
- 3',5'-Cyclic AMP => AMP. 3',5'-Cyclic AMP + H2O <=> AMP (R00191, EC 3.1.4.53). Catalysed by 3',5'-cyclic-AMP phosphodiesterase: cpdA (LU633_04360).
- ATP => dATP. ATP + Formate <=> dATP + CO2 + H2O (R11634, EC 1.1.98.6). Catalysed by ribonucleoside-triphosphate reductase (formate): nrdD (LU633_03995).
- GMP => IMP. IMP + Ammonia + NADP+ <=> GMP + NADPH + H+ (R01134, EC 1.7.1.7). Catalysed by GMP reductase: LU633_20880.
- Guanine => GMP. GMP + Diphosphate <=> Guanine + 5-Phospho-alpha-D-ribose 1-diphosphate (R01229, EC 2.4.2.22, 2.4.2.8). Catalysed by hypoxanthine phosphoribosyltransferase: hpt; xanthine phosphoribosyltransferase: gpt.
- dGTP => dGMP. dGTP + H2O <=> dGMP + Diphosphate (R01855, EC 3.6.1.-). Catalysed by XTP/dITP diphosphohydrolase: LU633_19040.
- dGMP <=> Deoxyguanosine. dGMP + H2O <=> Deoxyguanosine + Orthophosphate (R01968, EC 3.1.3.5, 3.1.3.89). Catalysed by 5'-nucleotidase: LU633_08815; 5'/3'-nucleotidase: surE; 5'-deoxynucleotidase: yfbR; 5'-nucleotidase / UDP-sugar diphosphatase: ushA.
- dGMP <=> dGDP. ATP + dGMP <=> ADP + dGDP (R02090, EC 2.7.4.8). Catalysed by guanylate kinase: gmk.
- N6-Succino-2-amino-2'-deoxyadenylate => dZMP. N6-Succino-2-amino-2'-deoxyadenylate <=> dZMP + Fumarate (R12851, EC 4.3.2.2). Catalysed by adenylosuccinate lyase: purB.
- dZMP => dZDP. dZMP + ATP <=> dZDP + ADP (R12852, EC 2.7.4.8). Catalysed by guanylate kinase: gmk.
- dZDP => dZTP. dZDP + ATP <=> dZTP + ADP (R12853, EC 2.7.4.6). Catalysed by nucleoside-diphosphate kinase: ndk.
- Deoxyguanosine <=> Guanine. Deoxyguanosine + Orthophosphate <=> Guanine + 2-Deoxy-D-ribose 1-phosphate (R01969, EC 2.4.2.1). Catalysed by purine-nucleoside phosphorylase: deoD.
- dGTP => Deoxyguanosine. dGTP + H2O <=> Deoxyguanosine + Triphosphate (R01856, EC 3.1.5.1). Catalysed by dGTPase: dgt (LU633_04970).
- GTP => GMP. GTP + H2O <=> GMP + Diphosphate (R00426, EC 3.6.1.9). Catalysed by nucleoside triphosphate diphosphatase: mazG.
- GTP => Guanosine 3'-diphosphate 5'-triphosphate. ATP + GTP <=> AMP + Guanosine 3'-diphosphate 5'-triphosphate (R00429, EC 2.7.6.5). Catalysed by GTP pyrophosphokinase: relA (LU633_18370); GTP diphosphokinase / guanosine-3',5'-bis(diphosphate) 3'-diphosphatase: spoT (LU633_24425).
- Guanosine 3'-diphosphate 5'-triphosphate <=> Guanosine 3',5'-bis(diphosphate). Guanosine 3'-diphosphate 5'-triphosphate + H2O <=> Guanosine 3',5'-bis(diphosphate) + Orthophosphate (R03409, EC 3.6.1.11, 3.6.1.40). Catalysed by exopolyphosphatase / guanosine-5'-triphosphate,3'-diphosphate pyrophosphatase: ppx (LU633_17095), gppA (LU633_25000).
- Guanosine 3',5'-bis(diphosphate) <=> GDP. Guanosine 3',5'-bis(diphosphate) + H2O <=> GDP + Diphosphate (R00336, EC 3.1.7.2). Catalysed by GTP diphosphokinase / guanosine-3',5'-bis(diphosphate) 3'-diphosphatase: spoT.
- GTP => 3',5'-Cyclic GMP. GTP <=> 3',5'-Cyclic GMP + Diphosphate (R00434, EC 4.6.1.1). Catalysed by adenylate cyclase, class 1: LU633_24885.
- GTP => dGTP. GTP + Formate <=> dGTP + CO2 + H2O (R11633, EC 1.1.98.6). Catalysed by ribonucleoside-triphosphate reductase (formate): nrdD.
- IDP <=> ITP. ATP + IDP <=> ADP + ITP (R00722, EC 2.7.4.6). Catalysed by nucleoside-diphosphate kinase: ndk.
- ITP => IMP. ITP + H2O <=> IMP + Diphosphate (R00720, EC 3.6.1.66). Catalysed by XTP/dITP diphosphohydrolase: LU633_19040; nucleoside triphosphate diphosphatase: mazG.
- ADP-ribose => D-Ribose 5-phosphate. ADP-ribose + H2O <=> AMP + D-Ribose 5-phosphate (R01054, EC 3.6.1.-). Catalysed by ADP compounds hydrolase: nudE (LU633_02595).
- alpha-D-Ribose 1-phosphate <=> D-Ribose 5-phosphate (R01057, EC 5.4.2.2, 5.4.2.7). Catalysed by phosphoglucomutase: pgm (LU633_08900); phosphopentomutase: deoB (LU633_21380).
- XTP => Xanthosine 5'-phosphate. XTP + H2O <=> Xanthosine 5'-phosphate + Diphosphate (R02720, EC 3.6.1.66). Catalysed by XTP/dITP diphosphohydrolase: LU633_19040.
- dIDP <=> dITP. ATP + dIDP <=> ADP + dITP (R03530, EC 2.7.4.6). Catalysed by nucleoside-diphosphate kinase: ndk.
- dITP => 2'-Deoxyinosine 5'-phosphate. dITP + H2O <=> 2'-Deoxyinosine 5'-phosphate + Diphosphate (R03531, EC 3.6.1.66). Catalysed by XTP/dITP diphosphohydrolase: LU633_19040.
- 3'-AMP => Adenosine. 3'-AMP + H2O <=> Adenosine + Orthophosphate (R01562, EC 3.1.3.6). Catalysed by 5'/3'-nucleotidase: surE.
- Guanosine 3'-phosphate => Guanosine. Guanosine 3'-phosphate + H2O <=> Guanosine + Orthophosphate (R02148, EC 3.1.3.6). Catalysed by 5'/3'-nucleotidase: surE.
- Sulfate => Adenylyl sulfate. ATP + Sulfate <=> Diphosphate + Adenylyl sulfate (R00529, EC 2.7.7.4). Catalysed by sulfate adenylyltransferase subunit 1: cysN (LU633_18300); sulfate adenylyltransferase subunit 2: cysD (LU633_18305).
- Adenylyl sulfate => 3'-Phosphoadenylyl sulfate. ATP + Adenylyl sulfate <=> ADP + 3'-Phosphoadenylyl sulfate (R00509, EC 2.7.1.25). Catalysed by adenylylsulfate kinase: cysC (LU633_18295).

This pathway is Purine metabolism - Erwinia tracheiphila.
KEGG pathway etp00230
Class: Metabolism > Nucleotide metabolism

## Modules complete in this genome
- De novo purine biosynthesis, PRPP + glutamine => IMP (M00048)
- Adenine ribonucleotide biosynthesis, IMP => ADP,ATP (M00049)
- Guanine ribonucleotide biosynthesis, IMP => GDP,GTP (M00050)
- Deoxyribonucleotide biosynthesis, ADP/GDP/CDP/UDP => dATP/dGTP/dCTP/dUTP (M00053)
- PRPP biosynthesis, ribose-5P => PRPP (M00005)
